L-methionine biosynthesis via de novo pathway in Planktothrix rubescens CCAP 1459/22

Class: Amino-acid biosynthesis. Proteins placed by automatic annotation (unreviewed entries).

Sub-pathway: L-homoserine from L-aspartate
Step 1 of 3: aspartate kinase (EC 2.7.2.4). Genes: PLAN_160009 (A0A6J7ZJ84)
  L-aspartate + ATP = 4-phospho-L-aspartate + ADP [RHEA:23776]
Step 2 of 3: aspartate-semialdehyde dehydrogenase (EC 1.2.1.11). Genes: asd (PLAN_30486, A0A6J7ZM48)
  L-aspartate 4-semialdehyde + phosphate + NADP(+) = 4-phospho-L-aspartate + NADPH + H(+) [RHEA:24284]
Step 3 of 3: homoserine dehydrogenase (EC 1.1.1.3). Genes: hom (PLAN_160206, A0A6J7ZKV3)
  L-homoserine + NADP(+) = L-aspartate 4-semialdehyde + NADPH + H(+) [RHEA:15761]

Sub-pathway: L-methionine from L-homocysteine (MetH route)
Step 1 of 1: methionine synthase (EC 2.1.1.13). Genes: metH (PLAN_40271, A0A6J7ZN70)
  (6S)-5-methyl-5,6,7,8-tetrahydrofolate + L-homocysteine = (6S)-5,6,7,8-tetrahydrofolate + L-methionine [RHEA:11172]
